Organism: Clostridium isatidis. Proteins placed by automatic annotation (unreviewed entries).

Sub-pathway: phosphatidylethanolamine from CDP-diacylglycerol
Step 2 of 2: phosphatidylserine decarboxylase (EC 4.1.1.65). Genes: psd (BEN51_00200, A0A343J8X6)
  a 1,2-diacyl-sn-glycero-3-phospho-L-serine + H(+) = a 1,2-diacyl-sn-glycero-3-phosphoethanolamine + CO2 [RHEA:20828]

Pathway: phosphatidylethanolamine biosynthesis (phospholipid metabolism) in Clostridium isatidis.
